Organism: Schizosaccharomyces pombe

Inferred computationally, by protein orthology, from the curated human pathway; names of forms and residue numbers follow that pathway's proteins.

Steps:

Reaction 1: MRE11 binds cytosolic DNA
Reaction: MRE11A (rad32) + dsDNA → MRE11:dsDNA
Takes place in: cytosol
Where:
  dsDNA = deoxyribonucleic acid
  MRE11:dsDNA = complex of MRE11A (rad32), dsDNA
Evidence (PubMed): 23388631

Members (1): rad32

Pathway: Cytosolic sensors of pathogen-associated DNA
Reactome R-SPO-1834949; GO: positive regulation of type I interferon production (GO:0032481)

Parent pathway: Innate Immune System

Evidence (PubMed): 23706668, 21533068, 23706667